A KEGG organism pathway
Organism: Lipotes vexillifer (Yangtze River dolphin) (Eukaryotes > Animals > Mammals > Artiodactyla)
Projected from a reference pathway through KEGG orthologs, so not all of it need apply to this organism.

Interactions and regulation (reference wiring, genes placed by orthology)
  Key: -> activation, -| inhibition, => induced expression, =| repressed expression, --- binding, -+- dissociation, ..> indirect effect, -/- lost interaction, ... state change.
  LAMA2/LAMA1 --- DAG1
  DAG1 --- DAG1
  DAG1 --- DMD (missing interaction)
  DAG1 --- the complex of SGCD + SGCG/SGCZ + SGCB + SGCA/SGCE
  DMD --- ACTB/ACTG1 (missing interaction)
  CD55 -> FYN; ABL1/ABL2 (indirect effect)
  FYN -> CAV1 (phosphorylation)
  ABL1/ABL2 -> RAC1/RAC2/RAC3
  SSPN --- the complex of SGCD + SGCG/SGCZ + SGCB + SGCA/SGCE
  CAV3 --- NOS1
  NOS1 --- the complex of SNTA1/SNTB1/SNTB2 + DTNA + DMD
  CD40LG -> CD40
  CD80/CD86 -> CD28
  ICAM1 -> ITGAL/ITGB2
  CASP8 -> BID
  BID -> CYCS group (CYCS, 103069156 [CYC], 103079638 [CYC], 103083173 [CYC]) (indirect effect)
  CYCS group -> CASP9
  CASP9 -> CASP3

Genes
  CD86 (103068685): T-lymphocyte activation antigen CD86 isoform X1 [K05413]
  103069156: cytochrome c [K08738]
  DTNA (103069270): dystrobrevin alpha isoform X1 [K26998]
  CD40LG (103070177): CD40 ligand isoform X1 [K03161]
  SGCE (103070352): epsilon-sarcoglycan isoform X1 [K27061]
  CD28 (103071468): T-cell-specific surface glycoprotein CD28 [K06470]
  SNTA1 (103071514): alpha-1-syntrophin isoform X1 [K24063]
  CD40 (103071515): tumor necrosis factor receptor superfamily member 5 [K03160]
  FYN (103071829): tyrosine-protein kinase Fyn isoform X1 [K05703; EC 2.7.10.2]
  SGCA (103072242): alpha-sarcoglycan [K12565]
  CXADR (103072657): coxsackievirus and adenovirus receptor [K06788]
  CASP3 (103073819): caspase-3 [K02187; EC 3.4.22.56]
  SNTB1 (103074484): beta-1-syntrophin [K24064]
  RAC1 (103074749): ras-related C3 botulinum toxin substrate 1 isoform X1 [K04392]
  EIF4G2 (103074768): eukaryotic translation initiation factor 4 gamma 2 [K03260]
  SGCD (103074980): delta-sarcoglycan-like [K12563]
  103075075: putative V-set and immunoglobulin domain-containing-like protein IGHV4OR15-8-like [K06856]
  103075361: putative V-set and immunoglobulin domain-containing-like protein IGHV4OR15-8-like [K06856]
  CYCS (103075495): cytochrome c [K08738]
  ABL1 (103076172): tyrosine-protein kinase ABL1 [K06619; EC 2.7.10.2]
  103076235: MHC class I antigen [K06751]
  RAC2 (103076541): ras-related C3 botulinum toxin substrate 2 [K07860]
  PRF1 (103076813): perforin-1 [K07818]
  CASP8 (103077054): caspase-8 [K04398; EC 3.4.22.61]
  DAG1 (103077123): dystroglycan isoform X1 [K06265]
  ACTB (103077223): actin, cytoplasmic 1 [K05692]
  SNTB2 (103077688): beta-2-syntrophin [K24064]
  SSPN (103078413): sarcospan [K22194]
  BID (103078531): BH3-interacting domain death agonist [K04726]
  LAMA2 (103078532): laminin subunit alpha-2 isoform X1 [K05637]
  RAC3 (103079514): ras-related C3 botulinum toxin substrate 3 [K07861]
  103079638: cytochrome c [K08738]
  ICAM1 (103079699): intercellular adhesion molecule 1 [K06490]
  ITGB2 (103079755): integrin beta-2 [K06464]
  ABL2 (103079814): Abelson tyrosine-protein kinase 2 [K08887; EC 2.7.10.2]
  SGCB (103079859): beta-sarcoglycan [K12566]
  CD55 (103080113): complement decay-accelerating factor [K04006]
  LAMA1 (103081594): laminin subunit alpha-1 [K05637]
  CAV3 (103082615): caveolin-3 [K12959]
  103083060: MHC class I antigen [K06751]
  103083173: cytochrome c [K08738]
  103083691: MHC class II antigen [K06752]
  103085165: MHC class I antigen [K06751]
  103085172: MHC class II antigen [K06752]
  103085441: MHC class II antigen [K06752]
  SGCZ (103085864): zeta-sarcoglycan [K27062]
  CD80 (103085940): T-lymphocyte activation antigen CD80 isoform X1 [K05412]
  103086000: MHC class II antigen [K06752]
  ITGAL (103086254): integrin alpha-L isoform X1 [K05718]
  EIF4G1 (103086318): eukaryotic translation initiation factor 4 gamma 1 isoform X1 [K03260]
  DMD (103086365): dystrophin [K10366]
  ACTG1 (103086383): actin, cytoplasmic 2 [K05692]
  SGCG (103086530): gamma-sarcoglycan [K12564]
  CASP9 (103086745): caspase-9 isoform X1 [K04399; EC 3.4.22.62]
  103086796: MHC class II antigen [K06752]
  103086977: MHC class I antigen [K06751]
  103087297: MHC class II antigen [K06752]
  103087452: MHC class II antigen [K06752]
  103087567: MHC class II antigen [K06752]
  NOS1 (103090138): nitric oxide synthase, brain [K13240; EC 1.14.13.39]
  MYH7 (103090453): myosin-7 [K17751]
  CCND1 (103090612): G1/S-specific cyclin-D1 [K04503]
  MYH6 (103090716): myosin-6 [K17751]
  CAV1 (103091453): caveolin-1 isoform X1 [K06278]

The pathway described above: Viral myocarditis - Lipotes vexillifer (Yangtze River dolphin)
KEGG pathway lve05416
Class: Human Diseases > Cardiovascular disease

Myocarditis is a cardiac disease associated with inflammation and injury of the myocardium. It results from various etiologies, both noninfectious and infectious, but coxsackievirus B3 (CVB3) is still considered the dominant etiological agent. Myocarditis may be caused by direct cytopathic effects of virus, a pathologic immune response to persistent virus, or autoimmunity triggered by the viral infection. The virus enters the myocyte through internalization of the coxsackie-adenoviral receptor (CAR) and its coreceptor, decay-accelerating factor (DAF). Viral proteases cleave various proteins in the host cell. One example is viral protease 2A, which cleaves eukaryote initiation factor 4G (eIF4G) and the dystrophin protein, resulting in a complete shutdown of cap-dependent RNA translation and cytoskeletal destruction in infected cardiomyocytes, respectively. CVB3 also cleaves the member of the Bcl-2 family Bid, leading to apoptosis. CVB3 infection also induces the cleavage of cyclin D protein through a proteasome-dependent pathway, leading to the host cell-growth arrest. Viral infection and necrosis of myocytes may lead to the release of intracellular antigens, resulting in activation of self-reactive T cells. CVB infection is a significant cause of dilated cardiomyopathy (DCM) as well as myocarditis. Epidemiologically, myocarditis underlies a significant portion of patients with DCM.

Diseases
  Viral myocarditis (H00295)

Related pathways
  Proteasome; Cell cycle; Apoptosis; Cardiac muscle contraction; ECM-receptor interaction; Antigen processing and presentation; T cell receptor signaling pathway; Dilated cardiomyopathy
